A KEGG organism pathway
Organism: Scytonema sp. HK-05 (Prokaryotes > Bacteria > Cyanobacteriota > Scytonema)
Genes are placed on KEGG's reference pathway by orthology. The organism may not use every step.

[Genes]
* SAMD_35830: transcription-repair coupling factor [K03723; EC 5.6.2.4]
* SAMD_40020: excinuclease ABC subunit A [K03701]
* SAMD_17030: excinuclease ABC subunit B [K03702]
* uvrC (SAMD_25190): excinuclease ABC subunit C [K03703]
* SAMD_10770: UvrD/REP helicase [K03657; EC 5.6.2.4]
* SAMD_28750: ATP-dependent DNA helicase, Rep family protein [K03657; EC 5.6.2.4]
* SAMD_34580: DNA polymerase I [K02335; EC 2.7.7.7]
* SAMD_10570: DNA ligase [K01972; EC 6.5.1.2]

The pathway described above: Nucleotide excision repair - Scytonema sp. HK-05
KEGG pathway scyt03420
Class: Genetic Information Processing > Replication and repair
